Propanoate metabolism in Legionella sainthelensi
Subsystem of 28087.13 (emmamglass/ProbioticsAndWomensHealth), a genome-scale metabolic model of Legionella sainthelensi. It holds 8 reactions and 9 genes.
The model file names no subsystems; reactions are grouped by the subsystem or pathway that their identifiers have in BiGG, VMH, KEGG or MetaCyc, so a group may be only a fragment of its pathway.
The model names genes by KEGG entries, such as achr:C2U31_11105. These are probably homologs, not this organism's own genes.

1. ATP:propanoate phosphotransferase (rxn28091_c), EC 2.7.2.1, 2.7.2.15
   Propionate + ATP <=> Propionyl phosphate + ADP  (cytosol)
   Genes: achr:C2U31_11105 or lsh:CAB17_17105

2. PTAALT-RXN (rxn28107_c), EC 2.3.1.-, 2.3.1.222, 2.3.1.8
   Phosphate + Propionyl-CoA <=> CoA + Propionyl phosphate  (cytosol)
   Genes: lsh:CAB17_17110

3. 1-Aminocyclopropane-1-Carboxylate Deaminase (rxn33042_c), EC 3.5.99.7, 4.1.99.4-
   1-Aminocyclopropane-1-carboxylate + H2O <=> NH3 + 2-Oxobutyrate  (cytosol)
   Genes: lsh:CAB17_14900

4. ATP:propanoate adenyltransferase (rxn35418_c), EC 6.2.1.1, 6.2.1.17
   ATP + Propionate => Propionyladenylate + PPi  (cytosol)
   Genes: lsh:CAB17_03165 or lok:Loa_02491

5. Propionyladenylate:Coa Propionyltransferase (rxn35424_c), EC 6.2.1.1, 6.2.1.17
   CoA + Propionyladenylate <=> AMP + H+ + Propionyl-CoA  (cytosol)
   Genes: lsh:CAB17_03165 or lok:Loa_02491

6. Propanoyl-Coa:Oxaloacetate C-Propanoyltransferase (rxn32739_c), EC 2.3.3.5, 4.1.3.31
   H2O + Oxaloacetate + Propionyl-CoA => 2-Methylcitrate + CoA + H+  (cytosol)
   Genes: lsh:CAB17_14345

7. 2-Hydroxybutane-1,2,3-tricarboxylate hydro-lyase (rxn33492_c), EC 4.2.1.79
   2-Methylcitrate <=> cis-2-Methylaconitate + H2O  (cytosol)
   Genes: lsh:CAB17_14340

8. (2S,3R)-3-Hydroxybutane-1,2,3-tricarboxylate pyruvate-lyase (rxn31866_c), EC 4.1.3.30
   Methylisocitrate <=> Pyruvate + Succinate  (cytosol)
   Genes: lsh:CAB17_14350

Genes: achr:C2U31_11105, lsh:CAB17_17105, lsh:CAB17_14900, lsh:CAB17_03165, lok:Loa_02491, lsh:CAB17_17110, lsh:CAB17_14345, lsh:CAB17_14350, lsh:CAB17_14340